Organism: Caproicibacter fermentans 7D4C2, genome GCF_014303955.1 (Clostridia); 10 of 12 orthologous groups of one pathway present.

- ArgA, N-acetylglutamate synthase (COG1246; EC 2.3.1.1): HCR03_RS10950 (WP_066648536.1, 150 aa)
  L-glutamate + acetyl-CoA = N-acetyl-L-glutamate + CoA + H(+)
- ArgJ, Glutamate N-acetyltransferase (ornithine transacetylase) (COG1364; EC 2.3.1.1;EC 2.3.1.35): HCR03_RS11025 (WP_066645816.1, 407 aa)
  L-glutamate + acetyl-CoA = N-acetyl-L-glutamate + CoA + H(+); N(2)-acetyl-L-ornithine + L-glutamate = N-acetyl-L-glutamate + L-ornithine
- ArgB, N-acetylglutamate kinase (COG0548; EC 2.7.2.8): HCR03_RS11020 (WP_187034238.1, 285 aa)
  N-acetyl-L-glutamate + ATP = N-acetyl-L-glutamyl 5-phosphate + ADP
- ArgC, N-acetyl-gamma-glutamylphosphate reductase (COG0002; EC 1.2.1.38): HCR03_RS11035 (WP_066645811.1, 344 aa)
  N-acetyl-L-glutamate 5-semialdehyde + phosphate + NADP(+) = N-acetyl-L-glutamyl 5-phosphate + NADPH + H(+)
- ArgD, Acetylornithine aminotransferase (COG4992; EC 2.6.1.11;EC 2.6.1.17): HCR03_RS11015 (WP_187034237.1, 393 aa)
  N(2)-acetyl-L-ornithine + 2-oxoglutarate = N-acetyl-L-glutamate 5-semialdehyde + L-glutamate; N-succinyl-(2S,6S)-2,6-diaminopimelate + 2-oxoglutarate = (S)-2-succinylamino-6-oxoheptanedioate + L-glutamate
- ArgE, Acetylornithine deacetylase (COG0624; EC 3.5.1.16): HCR03_RS07855 (WP_228725187.1, 376 aa), HCR03_RS08145 (WP_187037554.1, 459 aa)
  N(2)-acetyl-L-ornithine + H2O = L-ornithine + acetate
- CarA, Carbamoylphosphate synthase small subunit (COG0505; EC 6.3.5.5): HCR03_RS02410 (WP_066650451.1, 358 aa)
  hydrogencarbonate + L-glutamine + 2 ATP + H2O = carbamoyl phosphate + L-glutamate + 2 ADP + phosphate + 2 H(+)
- CarB, Carbamoylphosphate synthase large subunit (COG0458; EC 6.3.5.5): HCR03_RS02415 (WP_066650449.1, 1072 aa)
  hydrogencarbonate + L-glutamine + 2 ATP + H2O = carbamoyl phosphate + L-glutamate + 2 ADP + phosphate + 2 H(+)
- ArgF, Ornithine carbamoyltransferase (COG0078; EC 2.1.3.3): HCR03_RS11010 (WP_187034236.1, 300 aa), HCR03_RS18920 (WP_187035892.1, 330 aa)
  carbamoyl phosphate + L-ornithine = L-citrulline + phosphate + H(+)
- ArgH, Argininosuccinate lyase (COG0165; EC 4.3.2.1): HCR03_RS11040 (WP_187034239.1, 461 aa)
  2-(N(omega)-L-arginino)succinate = fumarate + L-arginine
Not found in this genome: ArgD (COG0160), ArgG (COG0137)

Pathway or system: Arginine biosynthesis.
